Purine metabolism - Alkaliphilus oremlandii
KEGG pathway aoe00230
Organism: Alkaliphilus oremlandii (Prokaryotes > Bacteria > Clostridia > Alkaliphilus)
The steps and any description are KEGG's general ones. This genome's genes are matched to them by orthology.
Class: Metabolism > Nucleotide metabolism

## De novo purine biosynthesis, PRPP + glutamine => IMP (module M00048, partly present)
Step 1: 5-Phospho-alpha-D-ribose 1-diphosphate + L-Glutamine => 5-Phosphoribosylamine. 5-Phosphoribosylamine + Diphosphate + L-Glutamate <=> L-Glutamine + 5-Phospho-alpha-D-ribose 1-diphosphate + H2O (R01072, EC 2.4.2.14). Catalysed by amidophosphoribosyltransferase: Clos_0538.
Step 2: 5-Phosphoribosylamine => 5'-Phosphoribosylglycinamide. ATP + 5-Phosphoribosylamine + Glycine <=> ADP + Orthophosphate + 5'-Phosphoribosylglycinamide (R04144, EC 6.3.4.13). Catalysed by phosphoribosylamine---glycine ligase: Clos_0542.
Step 3: 5'-Phosphoribosylglycinamide => 5'-Phosphoribosyl-N-formylglycinamide. 10-Formyltetrahydrofolate + 5'-Phosphoribosylglycinamide <=> Tetrahydrofolate + 5'-Phosphoribosyl-N-formylglycinamide (R04325, EC 2.1.2.2). Catalysed by phosphoribosylglycinamide formyltransferase 1: Clos_0540.
Step 4: 5'-Phosphoribosyl-N-formylglycinamide => 2-(Formamido)-N1-(5'-phosphoribosyl)acetamidine. ATP + 5'-Phosphoribosyl-N-formylglycinamide + L-Glutamine + H2O <=> ADP + Orthophosphate + 2-(Formamido)-N1-(5'-phosphoribosyl)acetamidine + L-Glutamate (R04463, EC 6.3.5.3). Catalysed by phosphoribosylformylglycinamidine synthase: Clos_2223.
Step 5: 2-(Formamido)-N1-(5'-phosphoribosyl)acetamidine => Aminoimidazole ribotide. ATP + 2-(Formamido)-N1-(5'-phosphoribosyl)acetamidine <=> ADP + Orthophosphate + Aminoimidazole ribotide (R04208, EC 6.3.3.1). Catalysed by phosphoribosylformylglycinamidine cyclo-ligase: Clos_0539.
Step 6: Aminoimidazole ribotide => 5-Carboxyamino-1-(5-phospho-D-ribosyl)imidazole. ATP + Aminoimidazole ribotide + HCO3- <=> ADP + Orthophosphate + 5-Carboxyamino-1-(5-phospho-D-ribosyl)imidazole (R07404, EC 6.3.4.18). Catalysed by 5-(carboxyamino)imidazole ribonucleotide synthase: Clos_0536.
Step 7: 5-Carboxyamino-1-(5-phospho-D-ribosyl)imidazole <=> 1-(5-Phospho-D-ribosyl)-5-amino-4-imidazolecarboxylate (R07405, EC 5.4.99.18). Catalysed by 5-(carboxyamino)imidazole ribonucleotide mutase: Clos_0537.
Step 8: 1-(5-Phospho-D-ribosyl)-5-amino-4-imidazolecarboxylate <=> 1-(5'-Phosphoribosyl)-5-amino-4-(N-succinocarboxamide)-imidazole. ATP + 1-(5-Phospho-D-ribosyl)-5-amino-4-imidazolecarboxylate + L-Aspartate <=> ADP + Orthophosphate + 1-(5'-Phosphoribosyl)-5-amino-4-(N-succinocarboxamide)-imidazole (R04591, EC 6.3.2.6). Catalysed by phosphoribosylaminoimidazole-succinocarboxamide synthase: Clos_2697.
Step 9: 1-(5'-Phosphoribosyl)-5-amino-4-(N-succinocarboxamide)-imidazole <=> 1-(5'-Phosphoribosyl)-5-amino-4-imidazolecarboxamide. Reaction R04559. No gene is listed for this step.
Step 10: 1-(5'-Phosphoribosyl)-5-amino-4-imidazolecarboxamide => 1-(5'-Phosphoribosyl)-5-formamido-4-imidazolecarboxamide. 10-Formyltetrahydrofolate + 1-(5'-Phosphoribosyl)-5-amino-4-imidazolecarboxamide <=> Tetrahydrofolate + 1-(5'-Phosphoribosyl)-5-formamido-4-imidazolecarboxamide (R04560, EC 2.1.2.3). Catalysed by phosphoribosylaminoimidazolecarboxamide formyltransferase / IMP cyclohydrolase: Clos_0541.
Step 11: 1-(5'-Phosphoribosyl)-5-formamido-4-imidazolecarboxamide <=> IMP. IMP + H2O <=> 1-(5'-Phosphoribosyl)-5-formamido-4-imidazolecarboxamide (R01127, EC 3.5.4.10). Catalysed by phosphoribosylaminoimidazolecarboxamide formyltransferase / IMP cyclohydrolase: Clos_0541.

## Adenine ribonucleotide degradation, AMP => Urate (module M00958, partly present)
Step 1: AMP => IMP. Reaction R00181. No gene is listed for this step.
Step 2: IMP => Inosine. IMP + H2O <=> Inosine + Orthophosphate (R01126, EC 3.1.3.5). Catalysed by 5'-nucleotidase / UDP-sugar diphosphatase: Clos_0920.
Step 3: From the substrate of step 1: AMP => Adenosine. AMP + H2O <=> Adenosine + Orthophosphate (R00183, EC 3.1.3.5). Catalysed by 5'-nucleotidase / UDP-sugar diphosphatase: Clos_0920.
Step 4: Adenosine => Inosine. Adenosine + H2O <=> Inosine + Ammonia (R01560, EC 3.5.4.4). Catalysed by purine-nucleoside/S-methyl-5'-thioadenosine phosphorylase / adenosine deaminase: Clos_1391.
Step 5: Inosine <=> Hypoxanthine. Inosine + Orthophosphate <=> Hypoxanthine + alpha-D-Ribose 1-phosphate (R01863, EC 2.4.2.1). Catalysed by purine-nucleoside phosphorylase: Clos_1590, Clos_1591; purine-nucleoside/S-methyl-5'-thioadenosine phosphorylase / adenosine deaminase: Clos_1391.
Step 6: Hypoxanthine => Xanthine. Hypoxanthine + NAD+ + H2O <=> Xanthine + NADH + H+ (R01768, EC 1.17.1.4). Catalysed by xanthine dehydrogenase FAD-binding subunit: Clos_0877.
Step 7: Xanthine => Urate. Xanthine + NAD+ + H2O <=> Urate + NADH + H+ (R02103, EC 1.17.1.4). Catalysed by xanthine dehydrogenase FAD-binding subunit: Clos_0877.

## Guanine ribonucleotide biosynthesis, IMP => GDP,GTP (module M00050, partly present)
Step 1: IMP => Xanthosine 5'-phosphate. IMP + NAD+ + H2O <=> Xanthosine 5'-phosphate + NADH + H+ (R01130, EC 1.1.1.205). Catalysed by IMP dehydrogenase: Clos_0533.
Step 2: Xanthosine 5'-phosphate => GMP. ATP + Xanthosine 5'-phosphate + Ammonia <=> AMP + Diphosphate + GMP (R01230, EC 6.3.5.2). Catalysed by GMP synthase (glutamine-hydrolysing): Clos_0534. Alternatively: ATP + Xanthosine 5'-phosphate + L-Glutamine + H2O <=> AMP + Diphosphate + GMP + L-Glutamate (R01231, EC 6.3.5.2). Catalysed by GMP synthase (glutamine-hydrolysing): Clos_0534.
Step 3: GMP <=> GDP. ATP + GMP <=> ADP + GDP (R00332, EC 2.7.4.8). Catalysed by guanylate kinase: Clos_1423.
Step 4: GDP <=> GTP. Reaction R00330. No gene is listed for this step.

## Guanine ribonucleotide degradation, GMP => Urate (module M00959, partly present)
Step 1: GMP => Guanosine. GMP + H2O <=> Guanosine + Orthophosphate (R01227, EC 3.1.3.5). Catalysed by 5'-nucleotidase / UDP-sugar diphosphatase: Clos_0920.
Step 2: Guanosine <=> Guanine. Guanosine + Orthophosphate <=> Guanine + alpha-D-Ribose 1-phosphate (R02147, EC 2.4.2.1). Catalysed by purine-nucleoside phosphorylase: Clos_1590, Clos_1591; purine-nucleoside/S-methyl-5'-thioadenosine phosphorylase / adenosine deaminase: Clos_1391.
Step 3: Guanine => Xanthine. Reaction R01676. No gene is listed for this step.
Step 4: Xanthine => Urate. Reaction R02103 (Clos_0877), as in step 7 of module M00958.

## Further reactions
* (S)-Allantoin <=> Allantoate. (S)-Allantoin + H2O <=> Allantoate (R02425, EC 3.5.2.5). Catalysed by allantoinase: Clos_0362.
* AMP <=> ADP. ATP + AMP <=> 2 ADP (R00127, EC 2.7.4.3). Catalysed by adenylate kinase: Clos_0513.
* D-Ribose 5-phosphate => 5-Phospho-alpha-D-ribose 1-diphosphate. ATP + D-Ribose 5-phosphate <=> AMP + 5-Phospho-alpha-D-ribose 1-diphosphate (R01049, EC 2.7.6.1). Catalysed by ribose-phosphate pyrophosphokinase: Clos_2645.
* 1-(5'-Phosphoribosyl)-5-amino-4-imidazolecarboxamide <=> 5-Amino-4-imidazolecarboxyamide. 1-(5'-Phosphoribosyl)-5-amino-4-imidazolecarboxamide + Diphosphate <=> 5-Amino-4-imidazolecarboxyamide + 5-Phospho-alpha-D-ribose 1-diphosphate (R04378, EC 2.4.2.7). Catalysed by adenine phosphoribosyltransferase: Clos_1715.
* Adenine => Hypoxanthine. Adenine + H2O <=> Hypoxanthine + Ammonia (R01244, EC 3.5.4.2). Catalysed by adenine deaminase: Clos_0372, Clos_0379.
* Hypoxanthine => IMP. IMP + Diphosphate <=> Hypoxanthine + 5-Phospho-alpha-D-ribose 1-diphosphate (R01132, EC 2.4.2.8). Catalysed by hypoxanthine phosphoribosyltransferase: Clos_2015, Clos_1353.
* Adenine <=> Deoxyadenosine. Deoxyadenosine + Orthophosphate <=> Adenine + 2-Deoxy-D-ribose 1-phosphate (R02557, EC 2.4.2.1). Catalysed by purine-nucleoside phosphorylase: Clos_1590, Clos_1591.
* dAMP <=> dADP. ATP + dAMP <=> ADP + dADP (R01547, EC 2.7.4.3). Catalysed by adenylate kinase: Clos_0513.
* dAMP <=> Deoxyadenosine. dAMP + H2O <=> Deoxyadenosine + Orthophosphate (R02088, EC 3.1.3.5). Catalysed by 5'-nucleotidase / UDP-sugar diphosphatase: Clos_0920.
* Deoxyinosine <=> Hypoxanthine. Deoxyinosine + Orthophosphate <=> Hypoxanthine + 2-Deoxy-D-ribose 1-phosphate (R02748, EC 2.4.2.1). Catalysed by purine-nucleoside phosphorylase: Clos_1590, Clos_1591.
* AMP <=> Adenine. AMP + Diphosphate <=> Adenine + 5-Phospho-alpha-D-ribose 1-diphosphate (R00190, EC 2.4.2.7). Catalysed by adenine phosphoribosyltransferase: Clos_1715.
* Adenosine <=> Adenine. Adenosine + Orthophosphate <=> Adenine + alpha-D-Ribose 1-phosphate (R01561, EC 2.4.2.1). Catalysed by purine-nucleoside phosphorylase: Clos_1590, Clos_1591; purine-nucleoside/S-methyl-5'-thioadenosine phosphorylase / adenosine deaminase: Clos_1391.
* Xanthine => Xanthosine 5'-phosphate. Xanthosine 5'-phosphate + Diphosphate <=> Xanthine + 5-Phospho-alpha-D-ribose 1-diphosphate (R02142, EC 2.4.2.8). Catalysed by hypoxanthine phosphoribosyltransferase: Clos_2015, Clos_1353.
* Xanthosine 5'-phosphate => Xanthosine. Xanthosine 5'-phosphate + H2O <=> Xanthosine + Orthophosphate (R02719, EC 3.1.3.5). Catalysed by 5'-nucleotidase / UDP-sugar diphosphatase: Clos_0920.
* Xanthosine <=> Xanthine. Xanthosine + Orthophosphate <=> Xanthine + alpha-D-Ribose 1-phosphate (R02297, EC 2.4.2.1). Catalysed by purine-nucleoside phosphorylase: Clos_1590, Clos_1591.
* Carbamoyl phosphate => HCO3- + Ammonia. ATP + Ammonia + HCO3- <=> ADP + Carbamoyl phosphate + H2O (R00150, EC 2.7.2.2). Catalysed by carbamate kinase: Clos_2181.
* ATP => dATP. ATP + Formate <=> dATP + CO2 + H2O (R11634, EC 1.1.98.6). Catalysed by ribonucleoside-triphosphate reductase (formate): Clos_1144, Clos_2064.
* Guanine => GMP. GMP + Diphosphate <=> Guanine + 5-Phospho-alpha-D-ribose 1-diphosphate (R01229, EC 2.4.2.8). Catalysed by hypoxanthine phosphoribosyltransferase: Clos_2015, Clos_1353.
* dGTP => dGMP. dGTP + H2O <=> dGMP + Diphosphate (R01855, EC 3.6.1.-). Catalysed by XTP/dITP diphosphohydrolase: Clos_0558.
* dGMP <=> Deoxyguanosine. dGMP + H2O <=> Deoxyguanosine + Orthophosphate (R01968, EC 3.1.3.5). Catalysed by 5'-nucleotidase / UDP-sugar diphosphatase: Clos_0920.
* dGMP <=> dGDP. ATP + dGMP <=> ADP + dGDP (R02090, EC 2.7.4.8). Catalysed by guanylate kinase: Clos_1423.
* dZMP => dZDP. dZMP + ATP <=> dZDP + ADP (R12852, EC 2.7.4.8). Catalysed by guanylate kinase: Clos_1423.
* Deoxyguanosine <=> Guanine. Deoxyguanosine + Orthophosphate <=> Guanine + 2-Deoxy-D-ribose 1-phosphate (R01969, EC 2.4.2.1). Catalysed by purine-nucleoside phosphorylase: Clos_1590, Clos_1591.
* dGTP => Deoxyguanosine. dGTP + H2O <=> Deoxyguanosine + Triphosphate (R01856, EC 3.1.5.1). Catalysed by dGTPase: Clos_1277.
* GTP => Guanosine 3'-diphosphate 5'-triphosphate. ATP + GTP <=> AMP + Guanosine 3'-diphosphate 5'-triphosphate (R00429, EC 2.7.6.5). Catalysed by GTP diphosphokinase / guanosine-3',5'-bis(diphosphate) 3'-diphosphatase: Clos_1714; GTP pyrophosphokinase: Clos_0717, Clos_1198.
* Guanosine 3'-diphosphate 5'-triphosphate <=> Guanosine 3',5'-bis(diphosphate). Guanosine 3'-diphosphate 5'-triphosphate + H2O <=> Guanosine 3',5'-bis(diphosphate) + Orthophosphate (R03409, EC 3.6.1.11, 3.6.1.40). Catalysed by exopolyphosphatase / guanosine-5'-triphosphate,3'-diphosphate pyrophosphatase: Clos_2630.
* Guanosine 3',5'-bis(diphosphate) <=> GDP. Guanosine 3',5'-bis(diphosphate) + H2O <=> GDP + Diphosphate (R00336, EC 3.1.7.2). Catalysed by GTP diphosphokinase / guanosine-3',5'-bis(diphosphate) 3'-diphosphatase: Clos_1714.
* GTP => dGTP. GTP + Formate <=> dGTP + CO2 + H2O (R11633, EC 1.1.98.6). Catalysed by ribonucleoside-triphosphate reductase (formate): Clos_1144, Clos_2064.
* ITP => IMP. ITP + H2O <=> IMP + Diphosphate (R00720, EC 3.6.1.66). Catalysed by XTP/dITP diphosphohydrolase: Clos_0558.
* ADP-ribose => D-Ribose 5-phosphate. ADP-ribose + H2O <=> AMP + D-Ribose 5-phosphate (R01054, EC 3.6.1.13, 3.6.1.-). Catalysed by ADP-ribose diphosphatase: Clos_1595.
* alpha-D-Ribose 1-phosphate <=> D-Ribose 5-phosphate (R01057, EC 5.4.2.7). Catalysed by phosphopentomutase: Clos_1592.
* XTP => Xanthosine 5'-phosphate. XTP + H2O <=> Xanthosine 5'-phosphate + Diphosphate (R02720, EC 3.6.1.66). Catalysed by XTP/dITP diphosphohydrolase: Clos_0558.
* dITP => 2'-Deoxyinosine 5'-phosphate. dITP + H2O <=> 2'-Deoxyinosine 5'-phosphate + Diphosphate (R03531, EC 3.6.1.66). Catalysed by XTP/dITP diphosphohydrolase: Clos_0558.

## Compounds on the reference map, across all species
ATP; ADP; CO2; Ammonia; AMP; GDP; Glycine; DNA; GTP; RNA; Glyoxylate; 3'-Phosphoadenylyl sulfate; Adenosine 3',5'-bisphosphate; Sulfate; L-Glutamine; ITP; Urea; IDP; D-Ribose 5-phosphate; 5-Phospho-alpha-D-ribose 1-diphosphate; IMP; dATP; GMP; Adenine; Carbamoyl phosphate; dADP; Oxalate; Adenosine; Adenylyl sulfate; Guanine; Hypoxanthine; dGTP; HCO3-; Inosine; ADP-ribose; Deoxyguanosine; dAMP; dGDP; dGMP; Urate; Xanthine; Guanosine; Allantoate; Deoxyadenosine; 3',5'-Cyclic AMP; (S)-Ureidoglycolate; alpha-D-Ribose 1-phosphate; Xanthosine 5'-phosphate; XTP; Oxalureate; 3',5'-Cyclic GMP; Guanosine 3',5'-bis(diphosphate); P1,P4-Bis(5'-adenosyl)tetraphosphate; P1,P4-Bis(5'-guanosyl) tetraphosphate; dIDP; dITP; 3'-AMP; Oxamate; Xanthosine; (S)-Ureidoglycine; (R)(-)-Allantoin; (S)-Allantoin; 2',3'-Cyclic AMP; N-Formiminoglycine; 5-Phosphoribosylamine; Aminoimidazole ribotide; Adenosine tetraphosphate; Inosine 5'-tetraphosphate; N6-(1,2-Dicarboxyethyl)-AMP; 5'-Phosphoribosylglycinamide; 5-Amino-4-imidazolecarboxyamide; 5'-Phosphoribosyl-N-formylglycinamide; P1,P4-Bis(5'-xanthosyl) tetraphosphate; Guanosine 3'-diphosphate 5'-triphosphate; 2-(Formamido)-N1-(5'-phosphoribosyl)acetamidine; 1-(5'-Phosphoribosyl)-5-amino-4-imidazolecarboxamide; 1-(5'-Phosphoribosyl)-5-formamido-4-imidazolecarboxamide; 1-(5-Phospho-D-ribosyl)-5-amino-4-imidazolecarboxylate; 1-(5'-Phosphoribosyl)-5-amino-4-(N-succinocarboxamide)-imidazole; 5-Aminoimidazole; Deoxyinosine; Urate-3-ribonucleoside; 5-Ureido-4-imidazole carboxylate; 5-Amino-4-imidazole carboxylate; Acetyl adenylate; Guanosine 3'-phosphate; 2',3'-Cyclic GMP; Imidazolone; 2'-Deoxyinosine 5'-phosphate; P1,P3-Bis(5'-adenosyl) triphosphate; 5'-Benzoylphosphoadenosine; 5'-Butyrylphosphoinosine; 5-Hydroxyisourate; 5-Hydroxy-2-oxo-4-ureido-2,5-dihydro-1H-imidazole-5-carboxylate; 5-Carboxyamino-1-(5-phospho-D-ribosyl)imidazole; N6-Succino-2-amino-2'-deoxyadenylate; dZMP; dZDP; dZTP; 8-Hydroxyadenine; 2,8-Dihydroxyadenine

## Modules complete in this genome
* PRPP biosynthesis, ribose-5P => PRPP (M00005)

## Related pathways
* Pentose phosphate pathway; Arginine biosynthesis; Alanine, aspartate and glutamate metabolism; Glycine, serine and threonine metabolism; Histidine metabolism; Glyoxylate and dicarboxylate metabolism; Thiamine metabolism; Riboflavin metabolism; Folate biosynthesis
